Exopolysaccharide biosynthesis - Polaribacter sp. Q13
KEGG pathway polq00543
Organism: Polaribacter sp. Q13 (Prokaryotes > Bacteria > Bacteroidota > Polaribacter)
Projected from a reference pathway through KEGG orthologs, so not all of it need apply to this organism.
Class: Metabolism > Glycan biosynthesis and metabolism

Extracellular polysaccharides or exopolysaccharides (EPS) are diverse macromolecules synthesized by microorganisms and secreted into the surrounding environment. Major parts of biofilms for bacterial communities are formed by exopolysaccharides, such as colonic acid, alginate, Psl polysaccharide, poly-N-acetyl-glucosamine and vibrio polysaccharide. Other examples of EPSs include amylovoran and stewartan in plant-pathogenic bacteria, as well as industrially used xanthan.

Genes:
  JOP69_13410: putative colanic acid biosynthesis acetyltransferase [K03818; EC 2.3.1.-]
  JOP69_00500: MBOAT family protein [K19294]
  JOP69_08070: MBOAT family protein [K19294]
  JOP69_16460: MBOAT family protein [K19294]
  JOP69_15045: serine acetyltransferase [K00640; EC 2.3.1.30]
